# Proteus vulgaris A32283

Carbohydrate-active enzymes of this genome, by CAZy family (locus or protein name [GenBank protein]).
Taxonomy ID: 585
Lineage: cellular organisms; Bacteria; Pseudomonadati; Pseudomonadota; Gammaproteobacteria; Enterobacterales; Morganellaceae; Proteus
Glycoside Hydrolases (GH) in 15 proteins; GlycosylTransferases (GT) in 30 proteins; Polysaccharide Lyases (PL) in 2 proteins; Carbohydrate Esterases (CE) in 2 proteins; Auxiliary Activitys (AA) in 1 proteins; Carbohydrate-Binding Modules (CBM) in 4 proteins

GH3
  AB8849_11430 (NagZ) [XTD80941.1]
GH4
  AB8849_03045 [XTD83369.1]
  AB8849_00570 [XTD82061.1]
  AB8849_16240 [XTD81598.1]
GH8
  AB8849_18925 [XTD81946.1]
GH13
  AB8849_09715 (fragment) [XTD80705.1]
  AB8849_01245 [XTD82160.1]
GH23
  AB8849_05665 (MltF) [XTD82784.1]
  AB8849_10965 [XTD80882.1]
  AB8849_15450 (SltY) [XTD81478.1]
GH23+CBM50+CBM50
  AB8849_14285 (MltD) [XTD81323.1]
GH33
  AB8849_00725 [XTD82084.1]
GH103
  AB8849_09245 [XTD83294.1]
GT2
  AB8849_02500 [XTD82345.1]
  AB8849_18325 (fragment) [XTD81869.1]
  AB8849_04705 (BcsA) [XTD82649.1]
  AB8849_18625 [XTD81908.1]
GT4
  AB8849_18650 [XTD81912.1]
  AB8849_18510 [XTD81889.1]
  AB8849_18645 [XTD83478.1]
  AB8849_18450 (fragment) [XTD81881.1]
  AB8849_18615 [XTD81906.1]
  AB8849_18610 [XTD81905.1]
  AB8849_18480 [XTD81886.1]
  AB8849_18490 (fragment) [XTD81888.1]
GT5
  AB8849_09705 (GlgA) [XTD80704.1]
GT9
  AB8849_08435 [XTD83180.1]
  AB8849_18585 (RfaF) [XTD81900.1]
  AB8849_18595 [XTD81902.1]
  AB8849_18590 (RfaC) [XTD81901.1]
  AB8849_18605 (RfaQ) [XTD81904.1]
GT25
  AB8849_18455 [XTD81882.1]
GT26
  AB8849_17760 (WecG) [XTD81800.1]
GT28
  AB8849_04835 (MurG) [XTD82665.1]
GT30
  AB8849_18620 (WaaA) [XTD81907.1]
GT51
  AB8849_05785 (PbpC) [XTD82802.1]
  AB8849_00170 (MrcA) [XTD82010.1]
GT56
  AB8849_17770 [XTD83469.1]
GT83
  AB8849_14110 (ArnT) [XTD81301.1]
GT119
  AB8849_04830 (FtsW) [XTD82664.1]
GT120
  AB8849_17765 (WzyE) [XTD81801.1]
GT121
  AB8849_18640 (RfaL) [XTD81911.1]
GTnc
  AB8849_18655 [XTD81913.1]
PL8
  AB8849_04570 (fragment) [XTD82627.1]
  AB8849_04575 (fragment) [XTD82628.1]
CE9
  AB8849_04545 (NagA) [XTD82625.1]
CE11
  AB8849_04865 (LpxC) [XTD83380.1]
AA10
  AB8849_02235 [XTD82306.1]
CBM48+GH13
  AB8849_09720 (fragment) [XTD80706.1]
  AB8849_09725 (GlgB) [XTD80707.1]
CBM50
  AB8849_03660 (NlpD) [XTD82492.1]